EMBL GEMs Devosia geojensis BD c194: Methylglyoxal Metabolism
Organism: Devosia geojensis BD c194
5 reactions and 11 genes.
The model file names no subsystems; reactions are grouped by the subsystem or pathway that their identifiers have in BiGG, VMH, KEGG or MetaCyc, so a group may be only a fragment of its pathway.

- Dihydroxyacetone phosphate => Methylglyoxal + Phosphate in the cytosol. Methylglyoxal synthase (EC 4.2.3.3), encoded by WP_046107932.1 or WP_046109381.1 (can also be spontaneous).
- H+ + Methylglyoxal + NADPH => Acetol + NADP+ in the cytosol. Aldose reductase (methylglyoxal) (EC 1.1.1.-), encoded by WP_046109149.1 or WP_046109513.1 or WP_046109624.1 or WP_046110034.1 or WP_046110364.1.
- H+ + Methylglyoxal + NADPH => L-Lactaldehyde + NADP+ in the cytosol. L-Lactaldehyde:NADP+ 1-oxidoreductase (EC 1.2.1.49), encoded by WP_046109398.1.
- Reduced glutathione + Methylglyoxal => (R)-S-Lactoylglutathione in the cytosol. Lactoylglutathione lyase (EC 4.4.1.5), encoded by WP_046108209.1 or WP_046108895.1.
- H2O + (R)-S-Lactoylglutathione => Reduced glutathione + H+ + D-Lactate in the cytosol. Hydroxyacylglutathione hydrolase (EC 3.1.2.6), encoded by WP_046109495.1.

Genes: WP_046109149.1, WP_046109513.1, WP_046109624.1, WP_046110034.1, WP_046110364.1, WP_046109495.1, WP_046109398.1, WP_046108209.1, WP_046108895.1, WP_046107932.1, WP_046109381.1